A KEGG organism pathway
Organism: Comamonas resistens (Prokaryotes > Bacteria > Betaproteobacteria > Comamonas)
Genes are placed on KEGG's reference pathway by orthology. The organism may not use every step.

## Reaction sequence 1 (genes listed for only part of it)
1) 5-Phospho-alpha-D-ribose 1-diphosphate <=> 1-(5-Phospho-D-ribosyl)-ATP. 1-(5-Phospho-D-ribosyl)-ATP + Diphosphate <=> ATP + 5-Phospho-alpha-D-ribose 1-diphosphate (R01071, EC 2.4.2.17). Catalysed by ATP phosphoribosyltransferase: hisG (QMY55_03770); ATP phosphoribosyltransferase regulatory subunit: QMY55_16090.
2) 1-(5-Phospho-D-ribosyl)-ATP => Phosphoribosyl-AMP. 1-(5-Phospho-D-ribosyl)-ATP + H2O <=> Phosphoribosyl-AMP + Diphosphate (R04035, EC 3.6.1.31). Catalysed by phosphoribosyl-ATP pyrophosphohydrolase: QMY55_03835.
3) Phosphoribosyl-AMP => 5-(5-Phospho-D-ribosylaminoformimino)-1-(5-phosphoribosyl)-imidazole-4-carboxamide. Phosphoribosyl-AMP + H2O <=> 5-(5-Phospho-D-ribosylaminoformimino)-1-(5-phosphoribosyl)-imidazole-4-carboxamide (R04037, EC 3.5.4.19). Catalysed by phosphoribosyl-AMP cyclohydrolase: hisI (QMY55_03830), hisI (QMY55_19215), hisI (QMY55_22235).
4) 5-(5-Phospho-D-ribosylaminoformimino)-1-(5-phosphoribosyl)-imidazole-4-carboxamide <=> N-(5'-Phospho-D-1'-ribulosylformimino)-5-amino-1-(5''-phospho-D-ribosyl)-4-imidazolecarboxamide (R04640, EC 5.3.1.16). Catalysed by phosphoribosylformimino-5-aminoimidazole carboxamide ribotide isomerase: hisA (QMY55_03815).
5) N-(5'-Phospho-D-1'-ribulosylformimino)-5-amino-1-(5''-phospho-D-ribosyl)-4-imidazolecarboxamide => D-erythro-1-(Imidazol-4-yl)glycerol 3-phosphate. N-(5'-Phospho-D-1'-ribulosylformimino)-5-amino-1-(5''-phospho-D-ribosyl)-4-imidazolecarboxamide + L-Glutamine <=> D-erythro-1-(Imidazol-4-yl)glycerol 3-phosphate + 1-(5'-Phosphoribosyl)-5-amino-4-imidazolecarboxamide + L-Glutamate (R04558, EC 4.3.2.10). Catalysed by imidazole glycerol-phosphate synthase subunit HisF: hisF (QMY55_03825); imidazole glycerol-phosphate synthase subunit HisH: hisH (QMY55_03810).
6) D-erythro-1-(Imidazol-4-yl)glycerol 3-phosphate => 3-(Imidazol-4-yl)-2-oxopropyl phosphate. D-erythro-1-(Imidazol-4-yl)glycerol 3-phosphate <=> 3-(Imidazol-4-yl)-2-oxopropyl phosphate + H2O (R03457, EC 4.2.1.19). Catalysed by imidazoleglycerol-phosphate dehydratase: hisB (QMY55_03805).
7) 3-(Imidazol-4-yl)-2-oxopropyl phosphate <=> L-Histidinol phosphate. L-Histidinol phosphate + 2-Oxoglutarate <=> 3-(Imidazol-4-yl)-2-oxopropyl phosphate + L-Glutamate (R03243, EC 2.6.1.9). Catalysed by histidinol-phosphate aminotransferase: QMY55_00895, hisC (QMY55_03800), QMY55_10020.
8) L-Histidinol phosphate => L-Histidinol. Reaction R03013. No gene is listed for this step.
9) L-Histidinol => L-Histidinal. L-Histidinol + NAD+ <=> L-Histidinal + NADH + H+ (R03012, EC 1.1.1.23). Catalysed by histidinol dehydrogenase: hisD (QMY55_03775).
10) L-Histidinal => L-Histidine. L-Histidinal + H2O + NAD+ <=> L-Histidine + NADH + H+ (R01163, EC 1.1.1.23). Catalysed by histidinol dehydrogenase: hisD.

## Reaction sequence 2
1) L-Histidine => Urocanate. L-Histidine <=> Urocanate + Ammonia (R01168, EC 4.3.1.3). Catalysed by histidine ammonia-lyase: hutH (QMY55_00860).
2) Urocanate => 4-Imidazolone-5-propanoate. 4-Imidazolone-5-propanoate <=> Urocanate + H2O (R02914, EC 4.2.1.49). Catalysed by urocanate hydratase: QMY55_00875.
3) 4-Imidazolone-5-propanoate => N-Formimino-L-glutamate. 4-Imidazolone-5-propanoate + H2O <=> N-Formimino-L-glutamate (R02288, EC 3.5.2.7). Catalysed by imidazolonepropionase: hutI (QMY55_00885).
4) N-Formimino-L-glutamate => N-Formyl-L-glutamate. N-Formimino-L-glutamate + H2O <=> N-Formyl-L-glutamate + Ammonia (R02286, EC 3.5.3.13). Catalysed by formimidoylglutamate deiminase: QMY55_00900.
5) N-Formyl-L-glutamate => L-Glutamate. N-Formyl-L-glutamate + H2O <=> Formate + L-Glutamate (R00525, EC 3.5.1.68). Catalysed by N-formylglutamate deformylase: hutG (QMY55_00905).

## Further reactions
  L-Histidine => Hercynine. L-Histidine + 3 S-Adenosyl-L-methionine + H+ <=> Hercynine + 3 S-Adenosyl-L-homocysteine (R01169, EC 2.1.1.44). Catalysed by L-histidine Nalpha-methyltransferase: egtD (QMY55_08960).
  Imidazole-4-acetaldehyde => Imidazole-4-acetate. Imidazole-4-acetaldehyde + NAD+ + H2O <=> Imidazole-4-acetate + NADH + H+ (R04065, EC 1.2.1.3). Catalysed by aldehyde dehydrogenase (NAD+): QMY55_01005.

Name of this pathway: Histidine metabolism - Comamonas resistens
KEGG pathway crj00340
Class: Metabolism > Amino acid metabolism

## Modules complete in this genome
  Histidine biosynthesis, PRPP => histidine (M00026)
  Histidine degradation, histidine => N-formiminoglutamate => glutamate (M00045)
